Lipoic acid metabolism - Acuticoccus sp. I52.16.1
KEGG pathway acut00785
Organism: Acuticoccus sp. I52.16.1 (Prokaryotes > Bacteria > Alphaproteobacteria > Acuticoccus)
Projected from a reference pathway through KEGG orthologs, so not all of it need apply to this organism.
Class: Metabolism > Metabolism of cofactors and vitamins

## Pyruvate oxidation, pyruvate => acetyl-CoA (module M00307, complete in this genome)
Step 1: Pyruvate + Thiamin diphosphate => 2-(alpha-Hydroxyethyl)thiamine diphosphate. Pyruvate + Thiamin diphosphate <=> 2-(alpha-Hydroxyethyl)thiamine diphosphate + CO2 (R00014, EC 1.2.4.1). Catalysed by pyruvate dehydrogenase E1 component subunit alpha: pdhA (MRB58_22725); pyruvate dehydrogenase E1 component subunit beta: MRB58_22720; pyruvate dehydrogenase E1 component: MRB58_15340.
Step 2: 2-(alpha-Hydroxyethyl)thiamine diphosphate + Enzyme N6-(lipoyl)lysine <=> [Dihydrolipoyllysine-residue acetyltransferase] S-acetyldihydrolipoyllysine + Thiamin diphosphate (R03270, EC 1.2.4.1). Catalysed by pyruvate dehydrogenase E1 component subunit alpha: pdhA; pyruvate dehydrogenase E1 component subunit beta: MRB58_22720; pyruvate dehydrogenase E1 component: MRB58_15340.
Step 3: [Dihydrolipoyllysine-residue acetyltransferase] S-acetyldihydrolipoyllysine => Acetyl-CoA + Enzyme N6-(dihydrolipoyl)lysine. Acetyl-CoA + Enzyme N6-(dihydrolipoyl)lysine <=> CoA + [Dihydrolipoyllysine-residue acetyltransferase] S-acetyldihydrolipoyllysine (R02569, EC 2.3.1.12). Catalysed by pyruvate dehydrogenase E2 component (dihydrolipoyllysine-residue acetyltransferase): MRB58_17720.
  Alternative to steps 1-3: Pyruvate => Acetyl-CoA. Pyruvate + CoA + NAD+ <=> Acetyl-CoA + CO2 + NADH + H+ (R00209, EC 1.2.1.104). Catalysed by pyruvate dehydrogenase E1 component subunit alpha: pdhA; pyruvate dehydrogenase E1 component subunit beta: MRB58_22720; pyruvate dehydrogenase E1 component: MRB58_15340; dihydrolipoyl dehydrogenase: lpdA (MRB58_03530), MRB58_07670, lpdA (MRB58_15805), lpdA (MRB58_16310); pyruvate dehydrogenase E2 component (dihydrolipoyllysine-residue acetyltransferase): MRB58_17720.
Step 4: Enzyme N6-(dihydrolipoyl)lysine <=> Enzyme N6-(lipoyl)lysine. Enzyme N6-(dihydrolipoyl)lysine + NAD+ <=> Enzyme N6-(lipoyl)lysine + NADH + H+ (R07618, EC 1.8.1.4). Catalysed by dihydrolipoyl dehydrogenase: lpdA, MRB58_07670.

## Lipoic acid biosynthesis, plants and bacteria, octanoyl-ACP => dihydrolipoyl-E2/H (module M00881, complete in this genome)
Step 1: Octanoyl-[acp] => [Lipoyl-carrier protein E2]-N6-octanoyl-L-lysine. Octanoyl-[acp] + Lipoyl-carrier protein E2 <=> [Lipoyl-carrier protein E2]-N6-octanoyl-L-lysine + Acyl-carrier protein (R12427, EC 2.3.1.181). Catalysed by lipoyl(octanoyl) transferase: lipB (MRB58_20550).
Step 2: [Lipoyl-carrier protein E2]-N6-octanoyl-L-lysine => Enzyme N6-(dihydrolipoyl)lysine. [Lipoyl-carrier protein E2]-N6-octanoyl-L-lysine + [Fe-S] cluster scaffold protein carrying a [4Fe-4S]2+ cluster + 2 S-Adenosyl-L-methionine + 2 Reduced [2Fe-2S] ferredoxin + 8 H+ <=> Enzyme N6-(dihydrolipoyl)lysine + [Fe-S] cluster scaffold protein + 2 Hydrogen sulfide + 4 Fe2+ + 2 L-Methionine + 2 5'-Deoxyadenosine + 2 Oxidized [2Fe-2S] ferredoxin (R12423, EC 2.8.1.8). Catalysed by lipoyl synthase: lipA (MRB58_05825).
Step 3: From the substrate of step 1: Octanoyl-[acp] => [Glycine cleavage system H]-N6-octanoyl-L-lysine. Octanoyl-[acp] + Glycine cleavage system H <=> [Glycine cleavage system H]-N6-octanoyl-L-lysine + Acyl-carrier protein (R12428, EC 2.3.1.181). Catalysed by lipoyl(octanoyl) transferase: lipB.
Step 4: [Glycine cleavage system H]-N6-octanoyl-L-lysine => Dihydrolipoylprotein. [Glycine cleavage system H]-N6-octanoyl-L-lysine + [Fe-S] cluster scaffold protein carrying a [4Fe-4S]2+ cluster + 2 S-Adenosyl-L-methionine + 2 Reduced [2Fe-2S] ferredoxin + 8 H+ <=> Dihydrolipoylprotein + [Fe-S] cluster scaffold protein + 2 Hydrogen sulfide + 4 Fe2+ + 2 L-Methionine + 2 5'-Deoxyadenosine + 2 Oxidized [2Fe-2S] ferredoxin (R12424, EC 2.8.1.8). Catalysed by lipoyl synthase: lipA.

## Glycine cleavage system (module M00621, complete in this genome)
Step 1: Glycine + Lipoylprotein <=> [Protein]-S8-aminomethyldihydrolipoyllysine + CO2 (R03425, EC 1.4.4.2). Catalysed by glycine cleavage system P protein (glycine dehydrogenase) subunit 1: gcvPA (MRB58_00720); glycine cleavage system P protein (glycine dehydrogenase) subunit 2: gcvPB (MRB58_00715).
Step 2: [Protein]-S8-aminomethyldihydrolipoyllysine + Tetrahydrofolate <=> Dihydrolipoylprotein + 5,10-Methylenetetrahydrofolate + Ammonia (R04125, EC 2.1.2.10). Catalysed by glycine cleavage system T protein (aminomethyltransferase): gcvT (MRB58_00740).
Step 3: Dihydrolipoylprotein <=> Lipoylprotein. Dihydrolipoylprotein + NAD+ <=> Lipoylprotein + NADH + H+ (R03815, EC 1.8.1.4). Catalysed by dihydrolipoyl dehydrogenase: lpdA, MRB58_07670.
Step 4: From the substrate of step 2: Glycine + Tetrahydrofolate => Ammonia + 5,10-Methylenetetrahydrofolate. Glycine + Tetrahydrofolate + NAD+ <=> 5,10-Methylenetetrahydrofolate + Ammonia + CO2 + NADH + H+ (R01221, EC 1.4.1.27). Catalysed by glycine cleavage system P protein (glycine dehydrogenase) subunit 1: gcvPA; glycine cleavage system P protein (glycine dehydrogenase) subunit 2: gcvPB; dihydrolipoyl dehydrogenase: lpdA, MRB58_07670; glycine cleavage system T protein (aminomethyltransferase): gcvT; glycine cleavage system H protein: gcvH (MRB58_00735).

## Further reactions
  Links Enzyme N6-(dihydrolipoyl)lysine + 2-Methylpropanoyl-CoA and [Dihydrolipoyllysine-residue (2-methylpropanoyl)transferase] S-(2-methylpropanoyl)dihydrolipoyllysine. 2-Methylpropanoyl-CoA + Enzyme N6-(dihydrolipoyl)lysine <=> CoA + [Dihydrolipoyllysine-residue (2-methylpropanoyl)transferase] S-(2-methylpropanoyl)dihydrolipoyllysine (R02662, EC 2.3.1.168). Catalysed by 2-oxoisovalerate dehydrogenase E2 component (dihydrolipoyl transacylase): MRB58_15800.
  Links Enzyme N6-(dihydrolipoyl)lysine + (S)-2-Methylbutanoyl-CoA and [Dihydrolipoyllysine-residue (2-methylpropanoyl)transferase] S-(2-methylbutanoyl)dihydrolipoyllysine. (S)-2-Methylbutanoyl-CoA + Enzyme N6-(dihydrolipoyl)lysine <=> CoA + [Dihydrolipoyllysine-residue (2-methylpropanoyl)transferase] S-(2-methylbutanoyl)dihydrolipoyllysine (R03174, EC 2.3.1.168). Catalysed by 2-oxoisovalerate dehydrogenase E2 component (dihydrolipoyl transacylase): MRB58_15800.
  Links Enzyme N6-(dihydrolipoyl)lysine + 3-Methylbutanoyl-CoA and [Dihydrolipoyllysine-residue (2-methylpropanoyl)transferase] S-(3-methylbutanoyl)dihydrolipoyllysine. 3-Methylbutanoyl-CoA + Enzyme N6-(dihydrolipoyl)lysine <=> CoA + [Dihydrolipoyllysine-residue (2-methylpropanoyl)transferase] S-(3-methylbutanoyl)dihydrolipoyllysine (R04097, EC 2.3.1.168). Catalysed by 2-oxoisovalerate dehydrogenase E2 component (dihydrolipoyl transacylase): MRB58_15800.
  2-Oxoglutarate + Thiamin diphosphate => 3-Carboxy-1-hydroxypropyl-ThPP. 2-Oxoglutarate + Thiamin diphosphate <=> 3-Carboxy-1-hydroxypropyl-ThPP + CO2 (R00621, EC 1.2.4.2). Catalysed by 2-oxoglutarate dehydrogenase E1 component: MRB58_00785, MRB58_16325.
  3-Carboxy-1-hydroxypropyl-ThPP + Enzyme N6-(lipoyl)lysine <=> [Dihydrolipoyllysine-residue succinyltransferase] S-succinyldihydrolipoyllysine + Thiamin diphosphate (R03316, EC 1.2.4.2). Catalysed by 2-oxoglutarate dehydrogenase E1 component: MRB58_00785, MRB58_16325.
  Links Thiamin diphosphate + 3-Methyl-2-oxobutanoic acid and 2-Methyl-1-hydroxypropyl-ThPP. 3-Methyl-2-oxobutanoic acid + Thiamin diphosphate <=> 2-Methyl-1-hydroxypropyl-ThPP + CO2 (R07599, EC 1.2.4.4). Catalysed by 2-oxoisovalerate dehydrogenase E1 component subunit alpha: MRB58_15790; 2-oxoisovalerate dehydrogenase E1 component subunit beta: MRB58_15795.
  Links 2-Methyl-1-hydroxypropyl-ThPP + Enzyme N6-(lipoyl)lysine and Thiamin diphosphate + [Dihydrolipoyllysine-residue (2-methylpropanoyl)transferase] S-(2-methylpropanoyl)dihydrolipoyllysine. 2-Methyl-1-hydroxypropyl-ThPP + Enzyme N6-(lipoyl)lysine <=> [Dihydrolipoyllysine-residue (2-methylpropanoyl)transferase] S-(2-methylpropanoyl)dihydrolipoyllysine + Thiamin diphosphate (R07600, EC 1.2.4.4). Catalysed by 2-oxoisovalerate dehydrogenase E1 component subunit alpha: MRB58_15790; 2-oxoisovalerate dehydrogenase E1 component subunit beta: MRB58_15795.
  Links Thiamin diphosphate + 4-Methyl-2-oxopentanoate and 3-Methyl-1-hydroxybutyl-ThPP. 4-Methyl-2-oxopentanoate + Thiamin diphosphate <=> 3-Methyl-1-hydroxybutyl-ThPP + CO2 (R07601, EC 1.2.4.4). Catalysed by 2-oxoisovalerate dehydrogenase E1 component subunit alpha: MRB58_15790; 2-oxoisovalerate dehydrogenase E1 component subunit beta: MRB58_15795.
  Links 3-Methyl-1-hydroxybutyl-ThPP + Enzyme N6-(lipoyl)lysine and Thiamin diphosphate + [Dihydrolipoyllysine-residue (2-methylpropanoyl)transferase] S-(3-methylbutanoyl)dihydrolipoyllysine. 3-Methyl-1-hydroxybutyl-ThPP + Enzyme N6-(lipoyl)lysine <=> [Dihydrolipoyllysine-residue (2-methylpropanoyl)transferase] S-(3-methylbutanoyl)dihydrolipoyllysine + Thiamin diphosphate (R07602, EC 1.2.4.4). Catalysed by 2-oxoisovalerate dehydrogenase E1 component subunit alpha: MRB58_15790; 2-oxoisovalerate dehydrogenase E1 component subunit beta: MRB58_15795.
  Links Thiamin diphosphate + (S)-3-Methyl-2-oxopentanoic acid and 2-Methyl-1-hydroxybutyl-ThPP. (S)-3-Methyl-2-oxopentanoic acid + Thiamin diphosphate <=> 2-Methyl-1-hydroxybutyl-ThPP + CO2 (R07603, EC 1.2.4.4). Catalysed by 2-oxoisovalerate dehydrogenase E1 component subunit alpha: MRB58_15790; 2-oxoisovalerate dehydrogenase E1 component subunit beta: MRB58_15795.
  Links 2-Methyl-1-hydroxybutyl-ThPP + Enzyme N6-(lipoyl)lysine and Thiamin diphosphate + [Dihydrolipoyllysine-residue (2-methylpropanoyl)transferase] S-(2-methylbutanoyl)dihydrolipoyllysine. 2-Methyl-1-hydroxybutyl-ThPP + Enzyme N6-(lipoyl)lysine <=> [Dihydrolipoyllysine-residue (2-methylpropanoyl)transferase] S-(2-methylbutanoyl)dihydrolipoyllysine + Thiamin diphosphate (R07604, EC 1.2.4.4). Catalysed by 2-oxoisovalerate dehydrogenase E1 component subunit alpha: MRB58_15790; 2-oxoisovalerate dehydrogenase E1 component subunit beta: MRB58_15795.
  [Dihydrolipoyllysine-residue succinyltransferase] S-glutaryldihydrolipoyllysine => Enzyme N6-(dihydrolipoyl)lysine + Glutaryl-CoA. Glutaryl-CoA + Enzyme N6-(dihydrolipoyl)lysine <=> CoA + [Dihydrolipoyllysine-residue succinyltransferase] S-glutaryldihydrolipoyllysine (R02571, EC 2.3.1.61). Catalysed by 2-oxoglutarate dehydrogenase E2 component (dihydrolipoamide succinyltransferase): odhB (MRB58_16320).
  [Dihydrolipoyllysine-residue succinyltransferase] S-succinyldihydrolipoyllysine => Succinyl-CoA + Enzyme N6-(dihydrolipoyl)lysine. Succinyl-CoA + Enzyme N6-(dihydrolipoyl)lysine <=> CoA + [Dihydrolipoyllysine-residue succinyltransferase] S-succinyldihydrolipoyllysine (R02570, EC 2.3.1.61). Catalysed by 2-oxoglutarate dehydrogenase E2 component (dihydrolipoamide succinyltransferase): odhB.

## Modules complete in this genome
  Glycine cleavage system (M00621)
  Pyruvate oxidation, pyruvate => acetyl-CoA (M00307)
  Lipoic acid biosynthesis, plants and bacteria, octanoyl-ACP => dihydrolipoyl-E2/H (M00881)
